Organism: Aliiglaciecola LCG003, genome GCF_030316135.1 (Gammaproteobacteria); 8 of 9 orthologous groups of one pathway present.

- FolE, GTP cyclohydrolase I (COG0302; EC 3.5.4.16): QR722_RS16535 (WP_286284050.1, 184 aa)
  GTP + H2O = 7,8-dihydroneopterin 3'-triphosphate + formate + H(+)
- NIF3, GTP cyclohydrolase II (COG0327; EC 3.5.4.16): QR722_RS10890 (WP_286282873.1, 253 aa)
  GTP + H2O = 7,8-dihydroneopterin 3'-triphosphate + formate + H(+)
- PhoA, Alkaline phosphatase (COG1785; EC 3.1.3.1): QR722_RS06260 (WP_286286292.1, 627 aa), QR722_RS06265 (WP_286286294.1, 526 aa), QR722_RS14025 (WP_286283527.1, 432 aa)
  a phosphate monoester + H2O = an alcohol + phosphate
- FolB, Dihydroneopterin aldolase (COG1539; EC 4.1.2.25): QR722_RS07345 (WP_286286680.1, 121 aa), QR722_RS15760 (WP_286283887.1, 117 aa)
  7,8-dihydroneopterin = 6-hydroxymethyl-7,8-dihydropterin + glycolaldehyde
- FolK, 7,8-dihydro-6-hydroxymethylpterin-pyrophosphokinase (COG0801; EC 2.7.6.3): QR722_RS15755 (WP_286283886.1, 167 aa), QR722_RS17735 (WP_286284304.1, 168 aa)
  6-hydroxymethyl-7,8-dihydropterin + ATP = (7,8-dihydropterin-6-yl)methyl diphosphate + AMP + H(+)
- FolP, Dihydropteroate synthase (COG0294; EC 2.5.1.15): QR722_RS10570 (WP_286282805.1, 272 aa)
  (7,8-dihydropterin-6-yl)methyl diphosphate + 4-aminobenzoate = 7,8-dihydropteroate + diphosphate
- FolC, Folylpolyglutamate synthase/Dihydrofolate synthase (COG0285; EC 6.3.2.12;EC 6.3.2.17): QR722_RS13175 (WP_286283336.1, 427 aa)
  7,8-dihydropteroate + L-glutamate + ATP = 7,8-dihydrofolate + ADP + phosphate + H(+); (6S)-5,6,7,8-tetrahydrofolyl-(gamma-L-Glu)(n) + L-glutamate + ATP = (6S)-5,6,7,8-tetrahydrofolyl-(gamma-L-Glu)(n+1) + ADP + phosphate + H(+)
- FolA, Dihydrofolate reductase (COG0262; EC 1.5.1.3): QR722_RS17245 (WP_286284201.1, 163 aa)
  (6S)-5,6,7,8-tetrahydrofolate + NADP(+) = 7,8-dihydrofolate + NADPH + H(+)
Not found in this genome: FolE2 (COG1469)

Pathway or system: Folate biosynthesis.
